Methionine Metabolism in Streptomyces olivochromogenes DSM 40451
Subsystem of EMBL GEMs Streptomyces olivochromogenes DSM 40451, a genome-scale metabolic model of Streptomyces olivochromogenes DSM 40451. It holds 21 reactions and 18 genes.
The model file names no subsystems; reactions are grouped by the subsystem or pathway that their identifiers have in BiGG, VMH, KEGG or MetaCyc, so a group may be only a fragment of its pathway.

1. Homoserine O trans acetylase (HSERTA), EC 2.3.1.31
   Acetyl-CoA + L-Homoserine ⇌ CoA + O Acetyl L homoserine  (cytosol)
   Genes: WP_079065562.1

2. O acetylhomoserine  thiol  lyase (AHSERL2), EC 2.5.1.49
   Hydrogen sulfide + O Acetyl L homoserine → Acetate + H+ + L-Homocysteine  (cytosol)
   Genes: WP_067376770.1

3. Adenosylhomocysteinase (AHCi), EC 3.3.1.1
   S-Adenosyl-L-homocysteine + H2O ⇌ Adenosine + L-Homocysteine  (cytosol)
   Genes: WP_054230216.1

4. Cystathionine beta synthase (CYSTS), EC 4.2.1.22
   L-Homocysteine + L-Serine → L-Cystathionine + H2O  (cytosol)
   Genes: WP_054237278.1

5. Cystathionine g lyase (CYSTGL), EC 4.4.1.1
   L-Cystathionine + H2O → 2-Oxobutanoate + L-Cysteine + Ammonium  (cytosol)
   Genes: WP_067376770.1 or WP_079065542.1

6. Metb1 (METB1), EC 2.5.1.48
   L-Cysteine + O Acetyl L homoserine → Acetate + L-Cystathionine + H+  (cytosol)
   Genes: WP_067376770.1

7. Cystathionine b-lyase (CYSTL), EC 4.4.1.8
   L-Cystathionine + H2O → L-Homocysteine + Ammonium + Pyruvate  (cytosol)
   Genes: WP_079065547.1

8. Homocysteine S-methyltransferase (HCYSMT), EC 2.1.1.10
   S-Adenosyl-L-methionine + L-Homocysteine → S-Adenosyl-L-homocysteine + H+ + L-Methionine  (cytosol)
   Genes: WP_067367737.1 or WP_067375767.1

9. S-adenosylhomocysteine nucleosidase (AHCYSNS), EC 3.2.2.9
   S-Adenosyl-L-homocysteine + H2O → Adenine + S-Ribosyl-L-homocysteine  (cytosol)
   Genes: WP_067372447.1

10. Cytosine 5 methyltransferase (CYTOM), EC 2.1.1.37
   S-Adenosyl-L-methionine + Cytosine ⇌ S-Adenosyl-L-homocysteine + H+ + 5-Methylcytosine  (cytosol)

11. Methionine adenosyltransferase (METAT), EC 2.5.1.6
   ATP + H2O + L-Methionine → S-Adenosyl-L-methionine + Phosphate + Diphosphate  (cytosol)
   Genes: WP_067366042.1

12. Methionine g lyase (METGL), EC 4.4.1.11
   H2O + L-Methionine → 2-Oxobutanoate + Ammonium + Methanethiol  (cytosol)
   Genes: WP_079065542.1

13. Methionine oxidation (spontaneous) (METOX1s)
   Hydrogen peroxide + L-Methionine → H2O + L-Methionine Sulfoxide  (cytosol)
   Genes: none (spontaneous)

14. L-methionine-S-oxide reductase (METSOXR1), EC 1.8.4.14
   L-Methionine Sulfoxide + Reduced thioredoxin → H2O + L-Methionine + Oxidized thioredoxin  (cytosol)
   Genes: WP_067379430.1 or (WP_054231635.1 and WP_067368070.1) or (WP_054236436.1 and WP_067368070.1) or (WP_067368070.1 and WP_067375092.1) or (WP_067368070.1 and WP_067378128.1)

15. Methionine oxidation 2 (spontaneous) (METOX2s)
   Hydrogen peroxide + L-Methionine → H2O + L-methionine-R-sulfoxide  (cytosol)
   Genes: none (spontaneous)

16. L-methionine-R-sulfoxide reductase (METSOXR2), EC 1.8.4.14
   L-methionine-R-sulfoxide + Reduced thioredoxin → H2O + L-Methionine + Oxidized thioredoxin  (cytosol)
   Genes: WP_067375521.1

17. Methionine synthase (METS), EC 2.1.1.13
   5-Methyltetrahydrofolate + L-Homocysteine → H+ + L-Methionine + 5,6,7,8-Tetrahydrofolate  (cytosol)
   Genes: WP_067365317.1

18. O-succinylhomoserine lyase (L-cysteine) (SHSL1), EC 2.5.1.48
   L-Cysteine + O-Succinyl-L-homoserine → L-Cystathionine + H+ + Succinate  (cytosol)
   Genes: WP_067376770.1 or WP_079065542.1

19. Homoserine O-succinyltransferase (HSST), EC 2.3.1.46
   L-Homoserine + Succinyl-CoA → CoA + O-Succinyl-L-homoserine  (cytosol)

20. O-succinylhomoserine lyase (H2S) (SHSL2r), EC 2.5.1.48
   Hydrogen sulfide + O-Succinyl-L-homoserine → H+ + L-Homocysteine + Succinate  (cytosol)
   Genes: WP_067376770.1 or WP_079065542.1

21. O succinylhomoserine lyase  elimination   reversible (SHSL4r), EC 4.2.99.9
   H2O + O-Succinyl-L-homoserine → 2-Oxobutanoate + H+ + Ammonium + Succinate  (cytosol)
   Genes: WP_067376770.1 or WP_079065542.1

Genes: WP_054230216.1, WP_067372447.1, WP_067376770.1, WP_079065542.1, WP_079065547.1, WP_054237278.1, WP_067367737.1, WP_067375767.1, WP_079065562.1, WP_067366042.1, WP_067365317.1, WP_067379430.1, WP_054231635.1, WP_067368070.1, WP_054236436.1, WP_067375092.1, WP_067378128.1, WP_067375521.1